Clavibacter phaseoli LPPA 982

Carbohydrate-active enzymes of this genome, by CAZy family (locus or protein name [GenBank protein]).
Taxonomy ID: 1734031
Lineage: cellular organisms; Bacteria; Bacillati; Actinomycetota; Actinomycetes; Micrococcales; Microbacteriaceae; Clavibacter
Glycoside Hydrolases (GH) in 47 proteins; GlycosylTransferases (GT) in 48 proteins; Carbohydrate Esterases (CE) in 4 proteins; Carbohydrate-Binding Modules (CBM) in 6 proteins

GH1
  FGI33_08920 [UKF37197.1]
  FGI33_01905 [UKF35911.1]
GH2
  FGI33_12460 [UKF37837.1]
  FGI33_11565 [UKF37676.1]
  FGI33_02570 [UKF36033.1]
GH3
  FGI33_11950 [UKF37746.1]
  FGI33_08090 [UKF38346.1]
  FGI33_08580 [UKF37138.1]
GH4
  FGI33_11600 [UKF37682.1]
GH10
  FGI33_09185 [UKF37245.1]
GH13
  FGI33_10090 [UKF37409.1]
  FGI33_06260 [UKF38323.1]
  FGI33_10765 [UKF37537.1]
  FGI33_14050 [UKF38128.1]
  FGI33_04575 (TreS) [UKF36401.1]
  FGI33_06090 (TreY) [UKF36677.1]
  FGI33_01285 (TreS) [UKF35800.1]
  FGI33_00680 (fragment) [UKF35690.1]
GH15
  FGI33_09160 [UKF37240.1]
  FGI33_07925 [UKF37016.1]
GH26
  FGI33_14580 [UKF38217.1]
  FGI33_14585 [UKF38218.1]
  FGI33_01885 [UKF38276.1]
GH35
  FGI33_14505 [UKF38203.1]
GH36
  FGI33_11715 [UKF37703.1]
GH38
  FGI33_11605 [UKF37683.1]
  FGI33_06950 [UKF36837.1]
GH43
  FGI33_15145 [UKF38500.1]
  FGI33_15120 [UKF38495.1]
  FGI33_15125 [UKF38496.1]
  FGI33_15150 [UKF38501.1]
  FGI33_15100 [UKF38491.1]
  FGI33_02105 [UKF35948.1]
GH51
  FGI33_11750 [UKF37710.1]
  FGI33_01120 [UKF35771.1]
GH78
  FGI33_12625 [UKF37866.1]
GH114
  FGI33_11045 [UKF37584.1]
GH127
  FGI33_11755 [UKF38393.1]
  FGI33_09360 [UKF37275.1]
GH146
  FGI33_11555 [UKF37674.1]
GHnc
  FGI33_14155 [UKF38141.1]
GT1
  FGI33_12540 [UKF37850.1]
  FGI33_10905 [UKF37560.1]
GT2
  FGI33_02735 [UKF36066.1]
  FGI33_08225 [UKF37070.1]
  FGI33_06515 [UKF36754.1]
  FGI33_06870 [UKF36821.1]
  FGI33_08210 [UKF37067.1]
  FGI33_01575 [UKF35852.1]
  FGI33_08220 (fragment) [UKF37069.1]
  FGI33_08525 [UKF37128.1]
  FGI33_01870 [UKF35906.1]
GT2+GT2
  FGI33_09200 [UKF37247.1]
GT4
  FGI33_10910 [UKF37561.1]
  FGI33_14605 [UKF38221.1]
  FGI33_13255 [UKF37979.1]
  FGI33_09795 [UKF37354.1]
  FGI33_09800 [UKF37355.1]
  FGI33_11890 [UKF37736.1]
  FGI33_05155 [UKF36508.1]
  FGI33_09235 [UKF37253.1]
  FGI33_08265 [UKF37078.1]
  FGI33_04585 [UKF36403.1]
  FGI33_04555 (GlgA) [UKF36397.1]
  FGI33_09225 [UKF37251.1]
  FGI33_05145 [UKF36506.1]
  FGI33_08430 [UKF37110.1]
  FGI33_05240 [UKF36523.1]
  FGI33_08190 [UKF37063.1]
GT9
  FGI33_14530 [UKF38208.1]
  FGI33_14615 [UKF38223.1]
  FGI33_14705 [UKF38240.1]
GT20
  FGI33_07860 [UKF37004.1]
GT28
  FGI33_03820 (MurG) [UKF36266.1]
GT35
  FGI33_06255 [UKF36708.1]
GT39
  FGI33_01270 [UKF35797.1]
GT51
  FGI33_08750 [UKF37167.1]
  FGI33_08730 [UKF37164.1]
GT53
  FGI33_08200 [UKF37065.1]
GT94
  FGI33_09195 [UKF37246.1]
GT119
  FGI33_03815 (FtsW) [UKF36265.1]
  FGI33_13040 [UKF37941.1]
GTnc
  FGI33_10700 [UKF37526.1]
  FGI33_14610 [UKF38222.1]
  FGI33_05125 [UKF36502.1]
  FGI33_08145 [UKF37054.1]
  FGI33_09620 [UKF37323.1]
  FGI33_06860 [UKF36819.1]
  FGI33_05135 [UKF36504.1]
CE7
  FGI33_12300 [UKF37807.1]
CE9
  FGI33_02460 (NagA) [UKF36012.1]
CE14
  FGI33_01940 (McA) [UKF38277.1]
  FGI33_02230 [UKF35970.1]
CBM22+GH10
  FGI33_04785 [UKF36440.1]
CBM48+GH13
  FGI33_06265 (GlgB) [UKF36709.1]
  FGI33_09545 (GlgX) [UKF37309.1]
  FGI33_06245 [UKF36706.1]
  FGI33_06095 (TreZ) [UKF36678.1]
CBM50+CBM50+CBM50+GH184
  FGI33_03755 [UKF36253.1]